Vesicle trafficking > post-Golgi trafficking > vesicle tethering > RAB-GTPase membrane association > RAB-GTPase geranylgeranyltransferase (RGT) complex > subunit beta
Vaccinium macrocarpon, MapMan bin assignment (PLAZA 5.0)

Identifier: 22.3.4.4.1.2
Parent bin: Vesicle trafficking > post-Golgi trafficking > vesicle tethering > RAB-GTPase membrane association > RAB-GTPase geranylgeranyltransferase (RGT) complex

Genes assigned to this bin (2):
- vmacro03401
- vmacro23351
